Calvin cycle in Lupinus angustifolius

Class: Carbohydrate biosynthesis. Proteins placed by automatic annotation (unreviewed entries).

Member: phosphoribulokinase (EC 2.7.1.19). Genes: TanjilG_20627 (A0A4P1QRB7), TanjilG_16075 (A0A4P1RGW6)
  D-ribulose 5-phosphate + ATP = D-ribulose 1,5-bisphosphate + ADP + H(+) [RHEA:19365]
